EMBL GEMs Intrasporangium chromatireducens Q5 1: Aromatic Compounds Degradation, B Ketoadipate pathway
Organism: Intrasporangium chromatireducens Q5 1
13 reactions and 14 genes.
The model file names no subsystems; reactions are grouped by the subsystem or pathway that their identifiers have in BiGG, VMH, KEGG or MetaCyc, so a group may be only a fragment of its pathway.

- 4-Hydroxybenzoate + H+ + NADPH + O2 => H2O + NADP+ + 3,4-Dihydroxybenzoate in the cytosol. 4 hydroxybenzoate NADPHoxygen oxidoreductase  3 hydroxylating (EC 1.14.13.33), encoded by WP_034716503.1.
- O2 + 3,4-Dihydroxybenzoate => 2 H+ + Cis,cis-Butadiene-1,2,4-tricarboxylate in the cytosol. Protocatechuate 3 4 dioxygenase (EC 1.13.11.3), encoded by WP_034719113.1 and WP_051518695.1.
- H+ + Cis,cis-Butadiene-1,2,4-tricarboxylate => 4-Carboxymuconolactone in the cytosol. MUCCY kt (EC 5.5.1.2), no gene assigned.
- H+ + 4-Carboxymuconolactone => CO2 + 5-Oxo-4,5-dihydrofuran-2-acetate in the cytosol. 4CMLCL kt (EC 4.1.1.44), encoded by WP_034722552.1.
- Mucolactone <=> 5-Oxo-4,5-dihydrofuran-2-acetate in the cytosol. Mucolactone isomerase (EC 5.3.3.4), encoded by WP_034722841.1.
- H2O + 5-Oxo-4,5-dihydrofuran-2-acetate => H+ + 3-Oxoadipate in the cytosol. 3-oxoadipate enol-lactone hydrolase (EC 3.1.1.24), encoded by WP_051518938.1.
- Succinyl-CoA + 3-Oxoadipate => 3-Oxoadipyl-CoA + Succinate in the cytosol. 3-oxoadipate CoA-transferase (EC 2.8.3.6), encoded by WP_034722670.1 and WP_034722941.1.
- H+ + NADH + O2 + Benzoate => NAD+ + Cis-1,2-Dihydroxycyclohexa-3,5-diene-1-carboxylate in the cytosol. Benzoate 1,2-dioxygenase (EC 1.14.12.10), no gene assigned.
- NAD+ + Cis-1,2-Dihydroxycyclohexa-3,5-diene-1-carboxylate => CO2 + NADH + Catechol in the cytosol. 1,2-dihydrodihydroxybenzoate dehydrogenase (EC 1.3.1.25), encoded by WP_034711924.1.
- O2 + Catechol => 2 H+ + Cis,cis-Muconate in the cytosol. Catechol 1,2-dioxygenase; (EC 1.13.11.1), encoded by WP_034722843.1.
- H+ + Cis,cis-Muconate <=> Mucolactone in the cytosol. Muconate cycloisomerase (EC 5.5.1.1), encoded by WP_034721589.1.
- H2O + NAD+ + Vanillin => 2 H+ + NADH + Vanillate in the cytosol. VanillinNAD oxidoreductase (EC 1.2.1.67), encoded by WP_034715657.1.
- H+ + NADH + O2 + Vanillate => Formaldehyde + H2O + NAD+ + 3,4-Dihydroxybenzoate in the cytosol. Vanillateoxygen oxidoreductase  demethylating (EC 1.14.13.82), encoded by WP_051518288.1 and WP_051518289.1.